Lipoprotein biosynthesis (diacylglyceryl transfer) in Helicobacter didelphidarum

Class: Protein modification. Proteins placed by automatic annotation (unreviewed entries).

Member: phosphatidylglycerol--prolipoprotein diacylglyceryl transferase (EC 2.5.1.145). Genes: lgt (CQA53_01520, A0A3D8IQT3)
  L-cysteinyl-[prolipoprotein] + a 1,2-diacyl-sn-glycero-3-phospho-(1'-sn-glycerol) = an S-1,2-diacyl-sn-glyceryl-L-cysteinyl-[prolipoprotein] + sn-glycerol 1-phosphate + H(+) [RHEA:56712]
